Galactose metabolism - Burkholderia cenocepacia H111
KEGG pathway bceo00052
Organism: Burkholderia cenocepacia H111 (Prokaryotes > Bacteria > Betaproteobacteria > Burkholderia)
Projected from a reference pathway through KEGG orthologs, so not all of it need apply to this organism.
Class: Metabolism > Carbohydrate metabolism

[Galactonate degradation, De Ley-Doudoroff pathway, galactonate => glycerate-3P (module M00552, complete in this genome)]
(1) D-Galactonate => 2-Dehydro-3-deoxy-D-galactonate. D-Galactonate <=> 2-Dehydro-3-deoxy-D-galactonate + H2O (R03033, EC 4.2.1.6). Catalysed by galactonate dehydratase: I35_2731.
(2) 2-Dehydro-3-deoxy-D-galactonate => 2-Dehydro-3-deoxy-6-phospho-D-galactonate. ATP + 2-Dehydro-3-deoxy-D-galactonate <=> ADP + 2-Dehydro-3-deoxy-6-phospho-D-galactonate (R03387, EC 2.7.1.58). Catalysed by 2-dehydro-3-deoxygalactonokinase: I35_0467.
(3) 2-Dehydro-3-deoxy-6-phospho-D-galactonate => D-Glyceraldehyde 3-phosphate. 2-Dehydro-3-deoxy-6-phospho-D-galactonate <=> Pyruvate + D-Glyceraldehyde 3-phosphate (R01064, EC 4.1.2.21). Catalysed by 2-dehydro-3-deoxyphosphogalactonate aldolase: I35_0468.
(4) D-Glyceraldehyde 3-phosphate => 3-Phospho-D-glyceroyl phosphate. D-Glyceraldehyde 3-phosphate + Orthophosphate + NAD+ <=> 3-Phospho-D-glyceroyl phosphate + NADH + H+ (R01061, EC 1.2.1.12). Catalysed by glyceraldehyde 3-phosphate dehydrogenase (phosphorylating): gapA (I35_0487).
(5) 3-Phospho-D-glyceroyl phosphate => 3-Phospho-D-glycerate. ATP + 3-Phospho-D-glycerate <=> ADP + 3-Phospho-D-glyceroyl phosphate (R01512, EC 2.7.2.3). Catalysed by phosphoglycerate kinase: pgk (I35_2698).

[Galactose degradation, Leloir pathway, galactose => alpha-D-glucose-1P (module M00632, partly present)]
(1) D-Galactose <=> alpha-D-Galactose (R10619, EC 5.1.3.3). Catalysed by aldose 1-epimerase: I35_0474, I35_4664, I35_7372, I35_7698.
(2) alpha-D-Galactose => alpha-D-Galactose 1-phosphate. Reaction R01092. No gene is listed for this step.
(3) alpha-D-Galactose 1-phosphate + UDP-glucose <=> UDP-alpha-D-galactose + D-Glucose 1-phosphate. Reaction R00955. No gene is listed for this step.
(4) UDP-alpha-D-galactose <=> UDP-glucose. UDP-glucose <=> UDP-alpha-D-galactose (R00291, EC 5.1.3.2). Catalysed by UDP-glucose 4-epimerase: galE (I35_0755).

[Further reactions]
* D-Tagatose 1,6-bisphosphate <=> Glycerone phosphate + D-Glyceraldehyde 3-phosphate (R01069, EC 4.1.2.40). Catalysed by D-tagatose-1,6-bisphosphate aldolase subunit GatZ/KbaZ: I35_7508, I35_2666.
* alpha-D-Glucose <=> alpha-D-Glucose 6-phosphate. ATP + alpha-D-Glucose <=> ADP + alpha-D-Glucose 6-phosphate (R01786, EC 2.7.1.2). Catalysed by glucokinase: glk (I35_0824).
* Galactan => D-Galactose. Galactan + H2O <=> D-Galactose + Galactan (R01105, EC 3.2.1.23). Catalysed by beta-galactosidase: bgaB (I35_6687), I35_7346.
* alpha-D-Galactosyl-(1->3)-1D-myo-inositol <=> D-Galactose + myo-Inositol. alpha-D-Galactosyl-(1->3)-1D-myo-inositol + H2O <=> myo-Inositol + D-Galactose (R01194, EC 3.2.1.22). Catalysed by alpha-galactosidase: I35_7506.
* Raffinose => Sucrose. Raffinose + H2O <=> D-Galactose + Sucrose (R01103, EC 3.2.1.22). Catalysed by alpha-galactosidase: I35_7506.
* Sucrose => D-Glucose + D-Fructose. Sucrose + H2O <=> D-Fructose + D-Glucose (R00801, EC 3.2.1.20). Catalysed by alpha-glucosidase: I35_5137.
* Melibiose => D-Galactose + D-Glucose. Melibiose + H2O <=> D-Galactose + D-Glucose (R01101, EC 3.2.1.22). Catalysed by alpha-galactosidase: I35_7506.
* Stachyose => D-Galactose + Raffinose. Stachyose + H2O <=> Raffinose + D-Galactose (R03634, EC 3.2.1.22). Catalysed by alpha-galactosidase: I35_7506.
* D-Gal alpha 1->6D-Gal alpha 1->6D-Glucose => Melibiose + D-Galactose. D-Gal alpha 1->6D-Gal alpha 1->6D-Glucose + H2O <=> D-Galactose + Melibiose (R05549, EC 3.2.1.22). Catalysed by alpha-galactosidase: I35_7506.
* D-Glucose 1-phosphate <=> UDP-glucose. UTP + D-Glucose 1-phosphate <=> Diphosphate + UDP-glucose (R00289, EC 2.7.7.9). Catalysed by UTP--glucose-1-phosphate uridylyltransferase: gtaB (I35_4929), galU (I35_1345).
* D-Glucose 1-phosphate <=> alpha-D-Glucose 6-phosphate (R00959, EC 5.4.2.2). Catalysed by phosphomannomutase / phosphoglucomutase: manB (I35_0760).
* 3-beta-D-Galactosyl-sn-glycerol <=> Glycerol + D-Galactose. 3-beta-D-Galactosyl-sn-glycerol + H2O <=> D-Galactose + Glycerol (R01104, EC 3.2.1.22). Catalysed by alpha-galactosidase: I35_7506.
* Epimelibiose <=> D-Mannose + D-Galactose. Epimelibiose + H2O <=> D-Mannose + D-Galactose (R01329, EC 3.2.1.22). Catalysed by alpha-galactosidase: I35_7506.
* Melibiitol <=> D-Sorbitol + D-Galactose. Melibiitol + H2O <=> D-Sorbitol + D-Galactose (R02926, EC 3.2.1.22). Catalysed by alpha-galactosidase: I35_7506.
* D-Galactosamine 6-phosphate => D-Tagatose 6-phosphate. D-Galactosamine 6-phosphate + H2O <=> D-Tagatose 6-phosphate + Ammonia (R08365, EC 3.5.99.-). Catalysed by D-galactosamine 6-phosphate deaminase/isomerase: I35_7509.

[Modules complete in this genome]
* Galactonate degradation, De Ley-Doudoroff pathway, galactonate => glycerate-3P (M00552)
